CMP-3-deoxy-D-manno-octulosonate biosynthesis in Hydrogenophaga crocea

Class: Nucleotide-sugar biosynthesis. Proteins placed by automatic annotation (unreviewed entries).

Sub-pathway: CMP-3-deoxy-D-manno-octulosonate from 3-deoxy-D-manno-octulosonate and CTP
Step 1 of 1: 3-deoxy-manno-octulosonate cytidylyltransferase (EC 2.7.7.38). Genes: kdsB (G9Q37_06320, A0A6G8IN90)
  3-deoxy-alpha-D-manno-oct-2-ulosonate + CTP = CMP-3-deoxy-beta-D-manno-octulosonate + diphosphate [RHEA:23448]
